# Lysinibacillus sphaericus C3-41

Carbohydrate-active enzymes of this genome, by CAZy family (locus or protein name [GenBank protein]).
Taxonomy ID: 444177
Lineage: cellular organisms; Bacteria; Bacillati; Bacillota; Bacilli; Caryophanales; Bacillaceae; Lysinibacillus; Lysinibacillus sphaericus
Glycoside Hydrolases (GH) in 14 proteins; GlycosylTransferases (GT) in 26 proteins; Polysaccharide Lyases (PL) in 1 proteins; Carbohydrate Esterases (CE) in 9 proteins; Auxiliary Activitys (AA) in 3 proteins; Carbohydrate-Binding Modules (CBM) in 12 proteins

GH3 (1): Bsph_2432 [ACA39985.1]
GH13 (1): Bsph_1204 (possible fragment) [ACA38812.1]
GH18 (1): Bsph_0549 [ACA38174.1]
GH23 (1): Bsph_1223 [ACA38831.1]
GH73 (4): Bsph_1040 [ACA38652.1]; Bsph_1125 [ACA38735.1]; Bsph_2291 [ACA39854.1]; Bsph_2876 [ACA40407.1]
GH126 (1): Bsph_3668 (YdaJ) [ACA41152.1]
GH170 (1): Bsph_3891 [ACA41365.1]
GHnc (2): Bsph_3395 [ACA40887.1]; Bsph_p055 [ACA42285.1]
GT1 (1): Bsph_2826 [ACA40359.1]
GT2 (8): Bsph_0413 (possible fragment) [ACA38040.1]; Bsph_0547 [ACA38172.1]; Bsph_0643 [ACA38263.1]; Bsph_0889 [ACA38505.1]; Bsph_1638 [ACA39236.1]; Bsph_3095 [ACA40608.1]; Bsph_3456 [ACA40946.1]; Bsph_3665 [ACA41149.1]
GT4 (5): Bsph_0525 [ACA38150.1]; Bsph_1635 [ACA39233.1]; Bsph_1636 [ACA39234.1]; Bsph_1981 [ACA39568.1]; Bsph_3455 (possible fragment) [ACA40945.1]
GT26 (1): Bsph_1039 (probable fragment) [ACA38651.1]
GT28 (1): Bsph_2780 [ACA40314.1]
GT51 (4): Bsph_0610 [ACA38233.1]; Bsph_0956 [ACA38568.1]; Bsph_2079 [ACA39654.1]; Bsph_4190 [ACA41651.1]
GT119 (5): Bsph_4315 [ACA41774.1]; Bsph_1434 [ACA39038.1]; Bsph_1391 [ACA38999.1]; Bsph_1109 [ACA38719.1]; Bsph_0923 [ACA38537.1]
GTnc (1): Bsph_0884 (NeuA) [ACA38500.1]
PL9 (1): Bsph_3355 [ACA40849.1]
CE4 (7): Bsph_0306 [ACA37935.1]; Bsph_0546 [ACA38171.1]; Bsph_0860 [ACA38476.1]; Bsph_2769 [ACA40307.1]; Bsph_3236 [ACA40741.1]; Bsph_3805 [ACA41283.1]; Bsph_4463 [ACA41914.1]
CE9 (2): Bsph_1254 [ACA38862.1]; Bsph_2348 [ACA39907.1]
AA10 (3): Bsph_3145 [ACA40658.1]; Bsph_3198 [ACA40707.1]; Bsph_p160 [ACA42390.1]
CBM50 (6): Bsph_0266 (YkuD) [ACA37895.1]; Bsph_1783 [ACA39377.1]; Bsph_3940 [ACA41408.1]; Bsph_0817 [ACA38433.1]; Bsph_2025 [ACA39602.1]; Bsph_4760 [ACA42204.1]
CBM50+CBM50 (3): Bsph_1135 [ACA38745.1]; Bsph_4735 [ACA42179.1]; Bsph_4703 [ACA42147.1]
CBM50+CBM50+CBM50+GH18 (1): Bsph_4079 [ACA41547.1]
CBM50+GH18 (1): Bsph_0146 [ACA37782.1]
CBM51 (1): Bsph_2599 [ACA40143.1]